Gut microbiome atlas model msp_0264: Biotin metabolism
Organism: Parabacteroides sp. SN4 (metagenomic species pangenome msp_0264)
5 reactions.
The model file names no subsystems; reactions are grouped by the subsystem or pathway that their identifiers have in BiGG, VMH, KEGG or MetaCyc, so a group may be only a fragment of its pathway.

reaction | equation | compartment | EC | gene rule | PMID
Biotin:CoA ligase (AMP-forming) | PPi + Biotinyl-5-AMP => ATP + H+ + BIOT | cytosol | 6.2.1.11, 6.3.4.9, 6.3.4.10, 6.3.4.11, 6.3.4.15 | - | -
7,8-Diaminononanoate:carbon-dioxide cyclo-ligase | ATP + CO2 + 7-8-Diaminononanoate => ADP + Phosphate + 3 H+ + Dethiobiotin | cytosol | 6.3.3.3 | - | -
6-Carboxyhexanoyl-CoA:L-alanine C-carboxyhexanoyltransferase | L-Alanine + H+ + Pimeloyl-CoA => CoA + CO2 + 8-Amino-7-oxononanoate | cytosol | 2.3.1.47 | - | -
S-Adenosyl-L-methionine:8-amino-7-oxononanoate aminotransferase | 7-8-Diaminononanoate + S-Adenosyl-4-methylthio-2-oxobutanoate => S-Adenosyl-L-methionine + 8-Amino-7-oxononanoate | cytosol | 2.6.1.62 | - | -
Biotinyl-5'-AMP:apo-[carboxylase] ligase (AMP-forming) | Biotinyl-5-AMP + Apo-[carboxylase] => AMP + Holo-[carboxylase] | cytosol | 6.3.4.9, 6.3.4.10, 6.3.4.11, 6.3.4.15 | - | -